A KEGG organism pathway
Organism: Pseudomonas germanica (Prokaryotes > Bacteria > other Gammaproteobacteria > Pseudomonas)
Projected from a reference pathway through KEGG orthologs, so not all of it need apply to this organism.
Only part of this genome's gene assignments is listed here.

## Reaction sequence 1 (genes listed for only part of it)
Step 1: L-Glutamate => L-Glutamyl-tRNA(Glu). Reaction R05578.
Step 2: L-Glutamyl-tRNA(Glu) => (S)-4-Amino-5-oxopentanoate. Reaction R04109.
Step 3: (S)-4-Amino-5-oxopentanoate => 5-Aminolevulinate. 5-Aminolevulinate <=> (S)-4-Amino-5-oxopentanoate (R02272, EC 5.4.3.8). Catalysed by glutamate-1-semialdehyde 2,1-aminomutase: hemL (J0G10_27045).
Step 4: 5-Aminolevulinate => Porphobilinogen. 2 5-Aminolevulinate <=> Porphobilinogen + 2 H2O (R00036, EC 4.2.1.24). Catalysed by porphobilinogen synthase: hemB (J0G10_20020), hemB (J0G10_29675).
Step 5: Porphobilinogen => Hydroxymethylbilane. 4 Porphobilinogen + H2O <=> Hydroxymethylbilane + 4 Ammonia (R00084, EC 2.5.1.61). Catalysed by hydroxymethylbilane synthase: hemC (J0G10_29780).
Step 6: Hydroxymethylbilane => Uroporphyrinogen III. Hydroxymethylbilane <=> Uroporphyrinogen III + H2O (R03165, EC 4.2.1.75). Catalysed by uroporphyrinogen-III synthase: J0G10_29775.
Step 7: Uroporphyrinogen III => Coproporphyrinogen III. Uroporphyrinogen III <=> Coproporphyrinogen III + 4 CO2 (R03197, EC 4.1.1.37). Catalysed by uroporphyrinogen decarboxylase: hemE (J0G10_03130).
Step 8: Coproporphyrinogen III => Protoporphyrinogen IX. Coproporphyrinogen III + Oxygen <=> Protoporphyrinogen IX + 2 CO2 + 2 H2O (R03220, EC 1.3.3.3). Catalysed by coproporphyrinogen III oxidase: hemF (J0G10_01085). Alternatively: Coproporphyrinogen III + 2 S-Adenosyl-L-methionine <=> Protoporphyrinogen IX + 2 CO2 + 2 L-Methionine + 2 5'-Deoxyadenosine (R06895, EC 1.3.98.3). Catalysed by oxygen-independent coproporphyrinogen III oxidase: hemN (J0G10_10455).
Step 9: Protoporphyrinogen IX => Protoporphyrin. Protoporphyrinogen IX + 3 Acceptor <=> Protoporphyrin + 3 Reduced acceptor (R12605, EC 1.3.99.-). Catalysed by protoporphyrinogen IX oxidase: hemJ (J0G10_27890).
Step 10: Protoporphyrin => Heme. Protoporphyrin + Fe2+ <=> Heme + 2 H+ (R00310, EC 4.98.1.1). Catalysed by protoporphyrin/coproporphyrin ferrochelatase: hemH (J0G10_25910).

## Reaction sequence 2 (genes listed for only part of it)
Step 1: Cob(II)yrinate a,c diamide => Adenosyl cobyrinate a,c diamide. 2 ATP + 2 Cob(II)yrinate a,c diamide + [Reduced NADPH---hemoprotein reductase] <=> 2 Triphosphate + 2 Adenosyl cobyrinate a,c diamide + [Oxidized NADPH---hemoprotein reductase] (R12184, EC 2.5.1.17). Catalysed by cob(I)alamin adenosyltransferase: cobO (J0G10_09550).
Step 2: Adenosyl cobyrinate a,c diamide => Adenosyl cobyrinate hexaamide. Adenosyl cobyrinate a,c diamide + 4 L-Glutamine + 4 ATP + 4 H2O <=> Adenosyl cobyrinate hexaamide + 4 L-Glutamate + 4 Orthophosphate + 4 ADP (R05225, EC 6.3.5.10). Catalysed by adenosylcobyric acid synthase: J0G10_09575.
Step 3: Adenosyl cobyrinate hexaamide => Adenosyl cobinamide. Reaction R07302.
Step 4: Adenosyl cobinamide => Adenosyl cobinamide phosphate. Adenosyl cobinamide + ATP <=> Adenosyl cobinamide phosphate + ADP (R05221, EC 2.7.1.156). Catalysed by adenosylcobinamide kinase / adenosylcobinamide-phosphate guanylyltransferase: cobU (J0G10_09580). Alternatively: Adenosyl cobinamide + GTP <=> Adenosyl cobinamide phosphate + GDP (R06558, EC 2.7.1.156). Catalysed by adenosylcobinamide kinase / adenosylcobinamide-phosphate guanylyltransferase: cobU.
Step 5: Adenosyl cobinamide phosphate => Adenosine-GDP-cobinamide. Adenosyl cobinamide phosphate + GTP <=> Adenosine-GDP-cobinamide + Diphosphate (R05222, EC 2.7.7.62). Catalysed by adenosylcobinamide kinase / adenosylcobinamide-phosphate guanylyltransferase: cobU.
Step 6: New starting compound: Dimethylbenzimidazole => N1-(5-Phospho-alpha-D-ribosyl)-5,6-dimethylbenzimidazole. Nicotinate D-ribonucleotide + Dimethylbenzimidazole <=> Nicotinate + N1-(5-Phospho-alpha-D-ribosyl)-5,6-dimethylbenzimidazole + H+ (R04148, EC 2.4.2.21). Catalysed by nicotinate-nucleotide--dimethylbenzimidazole phosphoribosyltransferase: cobT (J0G10_09585).
Step 7: N1-(5-Phospho-alpha-D-ribosyl)-5,6-dimethylbenzimidazole => alpha-Ribazole. Reaction R04594.
Step 8: Adenosine-GDP-cobinamide + alpha-Ribazole => Cobamide coenzyme. Reaction R05223.

## Reaction sequence 3 (genes listed for only part of it)
Step 1: Uroporphyrinogen III => Precorrin 2. 2 S-Adenosyl-L-methionine + Uroporphyrinogen III <=> 2 S-Adenosyl-L-homocysteine + Precorrin 2 (R03194, EC 2.1.1.107). Catalysed by uroporphyrin-III C-methyltransferase / precorrin-2 dehydrogenase / sirohydrochlorin ferrochelatase: cobA (J0G10_19095); uroporphyrin-III C-methyltransferase: cobA (J0G10_10280); uroporphyrin-III C-methyltransferase: J0G10_29770.
Step 2: Precorrin 2 => Precorrin 3A. Reaction R03948.
Step 3: Precorrin 3A => Precorrin 3B. Precorrin 3A + Oxygen + NADH + H+ <=> Precorrin 3B + NAD+ + H2O (R05217, EC 1.14.13.83). Catalysed by precorrin-3B synthase: cobG (J0G10_04140).
Step 4: Precorrin 3B => Precorrin 4. S-Adenosyl-L-methionine + Precorrin 3B <=> S-Adenosyl-L-homocysteine + Precorrin 4 (R05180, EC 2.1.1.131). Catalysed by cobalt-precorrin 5A hydrolase / cobalt-factor III methyltransferase / precorrin-3B C17-methyltransferase: cobJ (J0G10_04155).
Step 5: Precorrin 4 => Precorrin 5. S-Adenosyl-L-methionine + Precorrin 4 <=> S-Adenosyl-L-homocysteine + Precorrin 5 (R05181, EC 2.1.1.133). Catalysed by precorrin-4/cobalt-precorrin-4 C11-methyltransferase: cobM (J0G10_17520).
Step 6: Precorrin 5 => Precorrin 6X. Precorrin 6X + Acetate + S-Adenosyl-L-homocysteine <=> Precorrin 5 + S-Adenosyl-L-methionine + H2O (R05219, EC 2.1.1.152). Catalysed by precorrin-6A synthase: J0G10_12330.
Step 7: Precorrin 6X => Precorrin 6Y. Reaction R05150.
Step 8: Precorrin 6Y => Precorrin 8X. 2 S-Adenosyl-L-methionine + Precorrin 6Y <=> 2 S-Adenosyl-L-homocysteine + Precorrin 8X + CO2 (R05149, EC 2.1.1.132). Catalysed by precorrin-6B C5,15-methyltransferase / cobalt-precorrin-6B C5,C15-methyltransferase: cbiE (J0G10_04135).
Step 9: Precorrin 8X <=> Hydrogenobyrinate (R05177, EC 5.4.99.61). Catalysed by precorrin-8X/cobalt-precorrin-8 methylmutase: J0G10_04145.
Step 10: Hydrogenobyrinate => Hydrogenobyrinate a,c diamide. Reaction R05224.
Step 11: Hydrogenobyrinate a,c diamide => Cob(II)yrinate a,c diamide. Hydrogenobyrinate a,c diamide + Cobalt ion + ATP + H2O <=> Cob(II)yrinate a,c diamide + Orthophosphate + ADP + H+ (R05227, EC 6.6.1.2). Catalysed by cobaltochelatase CobN: cobN (J0G10_17465).

## Reaction sequence 4 (genes listed for only part of it)
Step 1: L-Glutamyl-tRNA(Glu) => (S)-4-Amino-5-oxopentanoate. Reaction R04109.
Step 2: (S)-4-Amino-5-oxopentanoate => 5-Aminolevulinate. Reaction R02272 (hemL), as in step 3 of reaction sequence 1.
Step 3: 5-Aminolevulinate => Porphobilinogen. Reaction R00036 (hemB), as in step 4 of reaction sequence 1.
Step 4: Porphobilinogen => Hydroxymethylbilane. Reaction R00084 (hemC), as in step 5 of reaction sequence 1.
Step 5: Hydroxymethylbilane => Uroporphyrinogen III. Reaction R03165 (J0G10_29775), as in step 6 of reaction sequence 1.
Step 6: Uroporphyrinogen III => Precorrin 2. Reaction R03194 (cobA, J0G10_29770), as in step 1 of reaction sequence 3.
Step 7: Precorrin 2 => Sirohydrochlorin. Precorrin 2 + NAD+ <=> Sirohydrochlorin + NADH + H+ (R03947, EC 1.3.1.76). Catalysed by uroporphyrin-III C-methyltransferase / precorrin-2 dehydrogenase / sirohydrochlorin ferrochelatase: cobA.
Step 8: Sirohydrochlorin => Siroheme. Siroheme + 2 H+ <=> Fe2+ + Sirohydrochlorin (R02864, EC 4.99.1.4). Catalysed by uroporphyrin-III C-methyltransferase / precorrin-2 dehydrogenase / sirohydrochlorin ferrochelatase: cobA.

## Further reactions
Cobalt-factor III => Cobalt-precorrin 4. S-Adenosyl-L-methionine + Cobalt-factor III + Reduced acceptor <=> S-Adenosyl-L-homocysteine + Cobalt-precorrin 4 + Acceptor (R11580, EC 2.1.1.272). Catalysed by cobalt-precorrin 5A hydrolase / cobalt-factor III methyltransferase / precorrin-3B C17-methyltransferase: cobJ.
Cobalt-precorrin 4 => Cobalt-precorrin 5A. Cobalt-precorrin 4 + S-Adenosyl-L-methionine <=> Cobalt-precorrin 5A + S-Adenosyl-L-homocysteine (R05810, EC 2.1.1.271). Catalysed by precorrin-4/cobalt-precorrin-4 C11-methyltransferase: cobM.
Cobalt-precorrin 5A => Cobalt-precorrin 5B. Cobalt-precorrin 5A + H2O <=> Cobalt-precorrin 5B + Acetaldehyde (R07772, EC 3.7.1.12). Catalysed by cobalt-precorrin 5A hydrolase / cobalt-factor III methyltransferase / precorrin-3B C17-methyltransferase: cobJ.
Cobalt-dihydro-precorrin 6 => Cobalt-precorrin 7. Cobalt-dihydro-precorrin 6 + S-Adenosyl-L-methionine <=> Cobalt-precorrin 7 + S-Adenosyl-L-homocysteine + CO2 (R07774, EC 2.1.1.196). Catalysed by precorrin-6B C5,15-methyltransferase / cobalt-precorrin-6B C5,C15-methyltransferase: cbiE.
Cobalt-precorrin 7 => Cobalt-precorrin 8. Cobalt-precorrin 7 + S-Adenosyl-L-methionine <=> Cobalt-precorrin 8 + S-Adenosyl-L-homocysteine (R07775, EC 2.1.1.289). Catalysed by precorrin-6B C5,15-methyltransferase / cobalt-precorrin-6B C5,C15-methyltransferase: cbiE.
Cobalt-precorrin 8 <=> Cobyrinate (R05814, EC 5.4.99.60). Catalysed by precorrin-8X/cobalt-precorrin-8 methylmutase: J0G10_04145.
Coproporphyrin III => Fe-coproporphyrin III. Fe-coproporphyrin III + 2 H+ <=> Coproporphyrin III + Fe2+ (R11329, EC 4.99.1.9). Catalysed by protoporphyrin/coproporphyrin ferrochelatase: hemH.
Cob(I)yrinate a,c diamide => Adenosyl cobyrinate a,c diamide. Cob(I)yrinate a,c diamide + ATP <=> Adenosyl cobyrinate a,c diamide + Triphosphate (R05220, EC 2.5.1.17). Catalysed by cob(I)alamin adenosyltransferase: cobO.
Uroporphyrinogen I => Coproporphyrinogen I. Uroporphyrinogen I <=> Coproporphyrinogen I + 4 CO2 (R04972, EC 4.1.1.37). Catalysed by uroporphyrinogen decarboxylase: hemE.
Fe2+ => Fe3+. Oxygen + 4 Fe2+ + 4 H+ <=> 4 Fe3+ + 2 H2O (R00078, EC 1.16.3.1). Catalysed by bacterioferritin: J0G10_03960, bfr (J0G10_24855), bfr (J0G10_27590).
Cob(I)alamin => Cobamide coenzyme. ATP + Cob(I)alamin <=> Triphosphate + Cobamide coenzyme (R01492, EC 2.5.1.17). Catalysed by cob(I)alamin adenosyltransferase: cobO.
Cobinamide => Adenosyl cobinamide. ATP + Cobinamide <=> Triphosphate + Adenosyl cobinamide (R07268, EC 2.5.1.17). Catalysed by cob(I)alamin adenosyltransferase: cobO.

Name of this pathway: Porphyrin metabolism - Pseudomonas germanica
KEGG pathway pgf00860
Class: Metabolism > Metabolism of cofactors and vitamins

Porphyrins are a group of chemical compounds with the backbone ring structure consisting of four linked pyrrole units. Metal complexes of porphyrins, as well as those of corrinoids with the one-carbon shorter ring structure, play important biological roles. They include iron-containing heme, magnesium-containing chlorophyll, nickel-containing coenzyme F430 and cobalt-containing cobamide (such as vitamin B12 coenzyme) as shown in this map.

## Modules complete in this genome
Heme biosynthesis, plants and bacteria, glutamate => heme (M00121)
Cobalamin biosynthesis, cobyrinate a,c-diamide => cobalamin (M00122)
